Organism: Geodermatophilus siccatus. Proteins placed by automatic annotation (unreviewed entries).

Sub-pathway: XMP from IMP
Step 1 of 1: IMP dehydrogenase (EC 1.1.1.205). Genes: guaB (SAMN05660642_00510, A0A1G9LNV7)
  IMP + NAD(+) + H2O = XMP + NADH + H(+) [RHEA:11708]

Pathway: XMP biosynthesis via de novo pathway (purine metabolism) in Geodermatophilus siccatus.
